SPRY2
Organism: Homo sapiens

Predicted complexes listed under this subunit:
PLSCR1, SPRY2 [hu.MAP]
SPRY2, EPHX1 [hu.MAP3]
SPRY2, EPHX1, MFSD8 [hu.MAP3]
PLSCR1, SPRY2, REEP2, REEP1 [hu.MAP2]
PLSCR1, SPRY2, RTN2, RTN1, DYRK2 [hu.MAP2]
SPRY2, ENDOD1, CAV3, ANKRD13C, REEP2 [hu.MAP2]
SPRY2, CAV3, SARM1, MAP7D3, ANKRD13C [hu.MAP3]
SPRY2, CAV3, MIS18BP1, SARM1, MAP7D3, ANKRD13C [hu.MAP3]
PLAC8L1, SPRY2, ZDHHC13, ZDHHC17, SPRY4, PLSCR4, DNAJC5B [hu.MAP3]
SPRY2, SPRED2, ZDHHC13, ZDHHC17, AOPEP, SPRY4, PLSCR4, DNAJC5B [hu.MAP3]
PLSCR1, SPRY2, ENDOD1, CAV3, MAP7D3, CEP95, REEP2, REEP4, REEP1 [hu.MAP2]
LAMA5, SPRY2, LAMB1, LAMC1, ACHE, COL4A5, LAPTM4A [Compleat, NetworkBlast]
PLAC8L1, SPRY2, FAM135B, ZDHHC13, ZDHHC17, ACRBP, RIN3, SPRY4, DNAJC5, FN3KRP, PLSCR4, DNAJC5B [hu.MAP3]
PLSCR1, SPRY2, MT-CO1, CD63, DAZAP2, CERS6, RETREG3, SLC35F2, CLCC1, TMEM208, RMND1, GDE1, SLC4A7 [hu.MAP2]